# Phosphonate and phosphinate metabolism - Sediminispirochaeta smaragdinae
KEGG pathway ssm00440
Organism: Sediminispirochaeta smaragdinae (Prokaryotes > Bacteria > Spirochaetota > Sediminispirochaeta)
The steps and any description are KEGG's general ones. This genome's genes are matched to them by orthology.
Class: Metabolism > Metabolism of other amino acids

Reactions
  Phosphoenolpyruvate <=> 3-Phosphonopyruvate (R00661, EC 5.4.2.9). Catalysed by phosphoenolpyruvate phosphomutase: Spirs_4230.
  3-Phosphonopyruvate => Phosphonoacetaldehyde. 3-Phosphonopyruvate <=> Phosphonoacetaldehyde + CO2 (R04053, EC 4.1.1.82). Catalysed by phosphonopyruvate decarboxylase: Spirs_4229.
  alpha-D-Ribose 1,2-cyclic phosphate 5-phosphate => D-Ribose 1,5-bisphosphate. alpha-D-Ribose 1,2-cyclic phosphate 5-phosphate + H2O <=> D-Ribose 1,5-bisphosphate (R10205, EC 3.1.4.55). Catalysed by phosphoribosyl 1,2-cyclic phosphate phosphodiesterase: Spirs_3633, Spirs_3682.
  2-Aminoethylphosphonate => Phosphonoacetaldehyde. 2-Aminoethylphosphonate + Pyruvate <=> Phosphonoacetaldehyde + L-Alanine (R04152, EC 2.6.1.37). Catalysed by 2-aminoethylphosphonate-pyruvate transaminase: Spirs_4228.
